1,6-anhydro-N-acetylmuramate degradation in Paenibacillus lutimineralis

Class: Amino-sugar metabolism. Proteins placed by automatic annotation (unreviewed entries).

Member: anhydro-N-acetylmuramic acid kinase (EC 2.7.1.170). Genes: anmK (EI981_26040, A0A3Q9IGL7)
  1,6-anhydro-N-acetyl-beta-muramate + ATP + H2O = N-acetyl-D-muramate 6-phosphate + ADP + H(+) [RHEA:24952]
